Organism: Trochodendron aralioides
Source: MapMan bin assignment (PLAZA 5.0)

Genes assigned to this bin (1):
- TAR626G0071

MapMan bin: Protein modification > phosphorylation > protein kinase (BUB)
Identifier: 18.4.8
Parent bin: Protein modification > phosphorylation
